A KEGG organism pathway
Organism: Pseudoblastomonas marina (Prokaryotes > Bacteria > Alphaproteobacteria > Pseudoblastomonas)
Derived from the reference map by orthology, which does not show that the pathway is active here.

Reactions
- 3-Chloro-2-methyldienelactone => 3-Chloro-2-methylmaleylacetate. 3-Chloro-2-methyldienelactone + H2O <=> 3-Chloro-2-methylmaleylacetate (R09220, EC 3.1.1.45). Catalysed by carboxymethylenebutenolidase: T8S45_11780.
- 2-Chloro-5-methyl-cis-dienelactone => 2-Chloro-5-methylmaleylacetate. 2-Chloro-5-methyl-cis-dienelactone + H2O <=> 2-Chloro-5-methylmaleylacetate (R09222, EC 3.1.1.45). Catalysed by carboxymethylenebutenolidase: T8S45_11780.

This pathway is Toluene degradation - Pseudoblastomonas marina.
KEGG pathway bmaa00623
Class: Metabolism > Xenobiotics biodegradation and metabolism
